Polypeptide chain elongation in Adlercreutzia rubneri

Class: Protein biosynthesis. Proteins placed by automatic annotation (unreviewed entries).

Other members. Genes: efp (GO707_11160, A0A7K1T813)
